Pathway: Base excision repair - Ehrlichia sennetsu
KEGG pathway nse03410
Organism: Ehrlichia sennetsu (Prokaryotes > Bacteria > Alphaproteobacteria > Ehrlichia)
The steps and any description are KEGG's general ones. This genome's genes are matched to them by orthology.
Class: Genetic Information Processing > Replication and repair

Genes:
- nth (NSE_0246): endonuclease III [K10773; EC 3.2.2.-, 4.2.99.18]
- NSE_0935: uracil-DNA glycosylase, family 4 [K21929; EC 3.2.2.27]
- xth (NSE_0415): exodeoxyribonuclease III [K01142; EC 3.1.11.2]
- recJ (NSE_0712): single-stranded-DNA-specific exonuclease RecJ [K07462; EC 3.1.-.-]
- ligA (NSE_0500): DNA ligase, NAD-dependent [K01972; EC 6.5.1.2]
